Folate transport and metabolism - Bartonella grahamii
KEGG pathway bgr04981
Organism: Bartonella grahamii (Prokaryotes > Bacteria > Alphaproteobacteria > Bartonella)
The steps and any description are KEGG's general ones. This genome's genes are matched to them by orthology.
Class: Organismal Systems > Digestive system

[Genes]
- Bgr_17290: 5-formyltetrahydrofolate cyclo-ligase [K01934; EC 6.3.3.2]
- folA (Bgr_13720): dihydrofolate reductase FolA [K00287; EC 1.5.1.3]
- glyA (Bgr_11490): serine hydroxymethyltransferase GlyA [K00600; EC 2.1.2.1]
- thyA (Bgr_13730): thymidylate synthase ThyA [K00560; EC 2.1.1.45]
